MOS: predicted functional interactions
Reactome functional interaction network. Organism: Homo sapiens.

MOS has a predicted functional interaction (classifier score) with MAP3K3 (0.89), MAP3K6 (0.89), STK25 (0.92).